Bacterial secretion system - Sphingomonas paeninsulae
KEGG pathway spha03070
Organism: Sphingomonas paeninsulae (Prokaryotes > Bacteria > Alphaproteobacteria > Sphingomonas)
Derived from the reference map by orthology, which does not show that the pathway is active here.
Class: Environmental Information Processing > Membrane transport

Genes
* D3Y57_18010: hypothetical protein [K12340]
* gspD (D3Y57_06485): type II secretion system protein GspD [K02453]
* D3Y57_06490: PDZ domain-containing protein [K02452]
* gspG (D3Y57_06470): type II secretion system protein GspG [K02456]
* gspI (D3Y57_06465): type II secretion system protein GspI [K02458]
* gspJ (D3Y57_06460): type II secretion system protein GspJ [K02459]
* D3Y57_06455: general secretion pathway protein GspK [K02460]
* D3Y57_06450: hypothetical protein [K02461]
* D3Y57_06445: type II secretion system protein M [K02462]
* secD (D3Y57_16110): protein translocase subunit SecD [K03072]
* secF (D3Y57_16115): protein translocase subunit SecF [K03074]
* secE (D3Y57_16930): preprotein translocase subunit SecE [K03073]
* secG (D3Y57_18690): preprotein translocase subunit SecG [K03075]
* secY (D3Y57_08965): preprotein translocase subunit SecY [K03076]
* yajC (D3Y57_16105): preprotein translocase subunit YajC [K03210]
* yidC (D3Y57_07825): membrane protein insertase YidC [K03217]
* secA (D3Y57_05675): preprotein translocase subunit SecA [K03070; EC 7.4.2.8]
* ftsY (D3Y57_06595): signal recognition particle-docking protein FtsY [K03110]
* secB (D3Y57_07865): protein-export chaperone SecB [K03071]
* D3Y57_06575: signal recognition particle protein [K03106; EC 3.6.5.4]
* D3Y57_09380: Sec-independent protein translocase TatA [K03116]
* tatB (D3Y57_09375): twin-arginine translocase subunit TatB [K03117]
* tatC (D3Y57_09370): twin-arginine translocase subunit TatC [K03118]
* D3Y57_00760: type VI secretion protein [K03194]
* D3Y57_00770: hypothetical protein [K03197]
* D3Y57_00775: type VI secretion protein [K03198]
* D3Y57_00785: type VI secretion protein [K03200]
* D3Y57_00805: conjugal transfer protein [K03204]
* D3Y57_00795: type IV secretion system protein [K03201]
* D3Y57_00800: conjugal transfer protein TraJ [K03203]
* D3Y57_00810: type VI secretion protein [K03195]
* D3Y57_00780: VirB4 family type IV secretion/conjugal transfer ATPase [K03199; EC 7.4.2.8]
* D3Y57_00820: type IV secretory system conjugative DNA transfer family protein [K03205; EC 7.4.2.8]
